KBase model GCF_000219175.1: Glycine, serine and threonine metabolism
Organism: Candidatus Moranella endobia PCIT
10 reactions and 4 genes.
The model file names no subsystems; reactions are grouped by the subsystem or pathway that their identifiers have in BiGG, VMH, KEGG or MetaCyc, so a group may be only a fragment of its pathway.

1. 3-Phosphoserine:2-oxoglutarate aminotransferase, EC 2.6.1.52
   2-Oxoglutarate + phosphoserine ⇌ L-Glutamate + 3-Phosphonooxypyruvate  (cytosol)
   Genes: MEPCIT_RS00900

2. ATP:(R)-glycerate 3-phosphotransferase, EC 2.7.1.31
   ADP + H+ + 3-Phosphoglycerate → ATP + Glycerate  (cytosol)

3. L-threonine ammonia-lyase (2-oxobutanoate-forming), EC 4.3.1.19
   L-Threonine → NH3 + 2-Oxobutyrate  (cytosol)

4. L-serine ammonia-lyase, EC 4.2.1.13, 4.3.1.17, 4.3.1.19
   NH3 + Pyruvate → L-Serine  (cytosol)

5. L-serine hydro-lyase [adding 1-C-(indol-3-yl)glycerol 3-phosphate; L-tryptophan and glyceraldehyde-3-phosphate-forming], EC 4.2.1.20
   L-Serine + Indoleglycerol phosphate → H2O + L-Tryptophan + Glyceraldehyde3-phosphate  (cytosol)
   Genes: MEPCIT_RS00580 and MEPCIT_RS00575

6. 5,10-Methylenetetrahydrofolate:glycine hydroxymethyltransferase, EC 2.1.2.1
   L-Serine + Tetrahydrofolate → H2O + Glycine + 5-10-Methylenetetrahydrofolate  (cytosol)

7. Succinyl-CoA:glycine C-succinyl-transferase(decarboxylating), EC 2.3.1.37
   Glycine + H+ + Succinyl-CoA → CoA + CO2 + 5-Aminolevulinate  (cytosol)

8. ATP:L-aspartate 4-phosphotransferase, EC 2.7.2.4
   ATP + L-Aspartate → ADP + 4-Phospho-L-aspartate  (cytosol)

9. L-Aspartate-4-semialdehyde:NADP+ oxidoreductase (phosphorylating), EC 1.2.1.11
   NADPH + H+ + 4-Phospho-L-aspartate → NADP + Phosphate + L-Aspartate4-semialdehyde  (cytosol)
   Genes: MEPCIT_RS00915

10. L-Homoserine:NAD+ oxidoreductase, EC 1.1.1.3
   NADH + H+ + L-Aspartate4-semialdehyde → NAD + L-Homoserine  (cytosol)

Genes: MEPCIT_RS00915, MEPCIT_RS00580, MEPCIT_RS00575, MEPCIT_RS00900